Transport, Outer Membrane in Planktothrix paucivesiculata PCC 9631
Subsystem of EMBL GEMs Planktothrix paucivesiculata PCC 9631, a genome-scale metabolic model of Planktothrix paucivesiculata PCC 9631. It holds 9 reactions and 1 gene.
The model file names no subsystems; reactions are grouped by the subsystem or pathway that their identifiers have in BiGG, VMH, KEGG or MetaCyc, so a group may be only a fragment of its pathway.

1. 4-Hydroxybenzoate transport (extracellular)
   4-Hydroxybenzoate [extracellular space] <-> 4-Hydroxybenzoate [periplasm]
   Genes: WP_083624229.1

2. Arsenate transporter (extracellular to periplasm)
   Arsenate [extracellular space] <-> Arsenate [periplasm]
   Genes: WP_083624229.1

3. Guanine transport via diffusion (extracellular to periplasm)
   Guanine [extracellular space] <-> Guanine [periplasm]
   Genes: WP_083624229.1

4. Bicarbonate transport via diffusion (extracellular to periplasm)
   Bicarbonate [extracellular space] <-> Bicarbonate [periplasm]

5. Isobutyrate transport via diffusion (extracellular to periplasm)
   Isobutyrate [extracellular space] <-> Isobutyrate [periplasm]
   Genes: WP_083624229.1

6. Nitrogen exchange, diffusion (extra-organism to periplasm)
   Nitrogen [extracellular space] <-> Nitrogen [periplasm]
   Genes: WP_083624229.1

7. Oxalate:Formate antiporter (extracellular to periplasm)
   Oxalate [extracellular space] <-> Oxalate [periplasm]
   Genes: WP_083624229.1

8. Salmochelin S4 Fe III transport via ton system extracellular
   H+ [periplasm] + Salmochelin-S4-Fe-III [extracellular space] -> H+ [cytosol] + Salmochelin-S4-Fe-III [periplasm]

9. Toluene  outer membrane porin transport
   Toluene [extracellular space] <-> Toluene [periplasm]
   Genes: WP_083624229.1